Pathway: Glyoxylate and dicarboxylate metabolism - Deinococcus aquaticus
KEGG pathway daqu00630
Organism: Deinococcus aquaticus (Prokaryotes > Bacteria > Deinococcota > Deinococcus)
The steps and any description are KEGG's general ones. This genome's genes are matched to them by orthology.
Class: Metabolism > Carbohydrate metabolism

Glyoxylate cycle (module M00012, complete in this genome):
1. Acetyl-CoA + Oxaloacetate <=> Citrate. Citrate + CoA <=> Acetyl-CoA + H2O + Oxaloacetate (R00351, EC 2.3.3.1). Catalysed by citrate synthase: M8445_08850.
2. Citrate <=> cis-Aconitate. Citrate <=> cis-Aconitate + H2O (R01325, EC 4.2.1.3). Catalysed by aconitate hydratase: acnA (M8445_01595).
3. cis-Aconitate <=> Isocitrate. Isocitrate <=> cis-Aconitate + H2O (R01900, EC 4.2.1.3). Catalysed by aconitate hydratase: acnA.
4. Isocitrate => Glyoxylate. Isocitrate <=> Succinate + Glyoxylate (R00479, EC 4.1.3.1). Catalysed by isocitrate/methylisocitrate lyase: aceA (M8445_13945).
5. Acetyl-CoA + Glyoxylate <=> (S)-Malate. (S)-Malate + CoA <=> Acetyl-CoA + H2O + Glyoxylate (R00472, EC 2.3.3.9). Catalysed by malate synthase: M8445_15945, aceB (M8445_15955).
6. (S)-Malate <=> Oxaloacetate. (S)-Malate + NAD+ <=> Oxaloacetate + NADH + H+ (R00342, EC 1.1.1.37). Catalysed by malate dehydrogenase: M8445_02790.

Photorespiration (module M00532, partly present):
1. D-Ribulose 1,5-bisphosphate => 2-Phosphoglycolate + 3-Phospho-D-glycerate. Reaction R03140. No gene is listed for this step.
2. 2-Phosphoglycolate => Glycolate. Reaction R01334. No gene is listed for this step.
3. Glycolate + Oxygen <=> Glyoxylate + Hydrogen peroxide (R00475, EC 1.1.3.15). Catalysed by glycolate dehydrogenase FAD-linked subunit: M8445_11550; glycolate dehydrogenase iron-sulfur subunit: glcF (M8445_11545).
4. Hydrogen peroxide => Oxygen. 2 Hydrogen peroxide <=> Oxygen + 2 H2O (R00009, EC 1.11.1.6). Catalysed by catalase: M8445_09320.
5. From the product of step 3: Glyoxylate + L-Glutamate => 2-Oxoglutarate + Glycine. Glycine + 2-Oxoglutarate <=> Glyoxylate + L-Glutamate (R00372, EC 2.6.1.44). Catalysed by alanine-glyoxylate transaminase / serine-glyoxylate transaminase / serine-pyruvate transaminase: M8445_12970.
Alternative to step 5: Glyoxylate => Glycine. L-Alanine + Glyoxylate <=> Pyruvate + Glycine (R00369, EC 2.6.1.44). Catalysed by alanine-glyoxylate transaminase / serine-glyoxylate transaminase / serine-pyruvate transaminase: M8445_12970.
6. Glycine => L-Serine. 5,10-Methylenetetrahydrofolate + Glycine + H2O <=> Tetrahydrofolate + L-Serine (R00945, EC 2.1.2.1). Catalysed by glycine hydroxymethyltransferase: M8445_06680.
7. L-Serine + Glyoxylate <=> Hydroxypyruvate + Glycine (R00588, EC 2.6.1.45). Catalysed by alanine-glyoxylate transaminase / serine-glyoxylate transaminase / serine-pyruvate transaminase: M8445_12970.
8. Hydroxypyruvate => D-Glycerate. Reaction R01388 or R01392. No gene is listed for this step.
9. D-Glycerate => 3-Phospho-D-glycerate. Reaction R01514. No gene is listed for this step.
10. From the product of step 7: Glycine => Ammonia. Glycine + Tetrahydrofolate + NAD+ <=> 5,10-Methylenetetrahydrofolate + Ammonia + CO2 + NADH + H+ (R01221, EC 1.4.1.27). Catalysed by glycine cleavage system P protein (glycine dehydrogenase): gcvP (M8445_08065); dihydrolipoyl dehydrogenase: lpdA (M8445_03325), lpdA (M8445_06000); glycine cleavage system T protein (aminomethyltransferase): gcvT (M8445_08075); glycine cleavage system H protein: gcvH (M8445_08070).

Propanoyl-CoA metabolism, propanoyl-CoA => succinyl-CoA (module M00741, partly present):
1. Propanoyl-CoA => (S)-Methylmalonyl-CoA. Reaction R01859. No gene is listed for this step.
2. (S)-Methylmalonyl-CoA => (R)-Methylmalonyl-CoA. (R)-Methylmalonyl-CoA <=> (S)-Methylmalonyl-CoA (R02765, EC 5.1.99.1). Catalysed by methylmalonyl-CoA/ethylmalonyl-CoA epimerase: mce (M8445_11115).
3. (R)-Methylmalonyl-CoA <=> Succinyl-CoA (R00833, EC 5.4.99.2). Catalysed by methylmalonyl-CoA mutase: scpA (M8445_00305); methylmalonyl-CoA mutase, N-terminal domain: M8445_12795; methylmalonyl-CoA mutase, C-terminal domain: M8445_01125.

Further reactions:
Acetyl-CoA => Acetoacetyl-CoA. 2 Acetyl-CoA <=> CoA + Acetoacetyl-CoA (R00238, EC 2.3.1.9). Catalysed by acetyl-CoA C-acetyltransferase: M8445_08650, M8445_10995, M8445_11330.
(2S)-Ethylmalonyl-CoA <=> (2R)-Ethylmalonyl-CoA (R09979, EC 5.1.99.1). Catalysed by methylmalonyl-CoA/ethylmalonyl-CoA epimerase: mce.
Formate <=> CO2. Formate + NAD+ <=> H+ + CO2 + NADH (R00519, EC 1.17.1.9). Catalysed by formate dehydrogenase major subunit: fdhF (M8445_14015).
Glycolate => Glyoxylate. Glycolate + Acceptor <=> Glyoxylate + Reduced acceptor (R00476, EC 1.1.99.14). Catalysed by glycolate dehydrogenase FAD-linked subunit: M8445_11550; glycolate dehydrogenase iron-sulfur subunit: glcF.
L-Glutamate => L-Glutamine. ATP + L-Glutamate + Ammonia <=> ADP + Orthophosphate + L-Glutamine (R00253, EC 6.3.1.2). Catalysed by glutamine synthetase: glnA (M8445_10565), M8445_10570.
Acetate => Acetyl-CoA. ATP + Acetate + CoA <=> AMP + Diphosphate + Acetyl-CoA (R00235, EC 6.2.1.1). Catalysed by acetyl-CoA synthetase: M8445_02420, M8445_04520, acs (M8445_07770).
N-Formylderivatives => Formate. 10-Formyltetrahydrofolate + H2O <=> Formate + Tetrahydrofolate (R00944, EC 3.5.1.10). Catalysed by formyltetrahydrofolate deformylase: purU (M8445_11300).
N-Formylderivatives => Formate. L-Formylkynurenine + H2O <=> Formate + L-Kynurenine (R01959, EC 3.5.1.9). Catalysed by arylformamidase: M8445_01065.

Modules complete in this genome:
Glyoxylate cycle (M00012)
Glycine cleavage system (M00621)
